Organism: Saonia flava. Proteins placed by automatic annotation (unreviewed entries).

Sub-pathway: L-leucine from 3-methyl-2-oxobutanoate
Step 2 of 4: 3-isopropylmalate dehydratase (EC 4.2.1.33). Genes: leuC (GGR42_000528, A0A846QM62), GGR42_000529 (A0A846QS86)
  (2R,3S)-3-isopropylmalate = (2S)-2-isopropylmalate [RHEA:32287]
Step 3 of 4: 3-isopropylmalate dehydrogenase (EC 1.1.1.85). Genes: leuB (GGR42_000531, A0A846QZP1)
  (2R,3S)-3-isopropylmalate + NAD(+) = 4-methyl-2-oxopentanoate + CO2 + NADH [RHEA:32271]
Step 4 of 4: branched-chain-amino-acid transaminase (EC 2.6.1.42). Genes: GGR42_002991 (A0A846R009)
  L-leucine + 2-oxoglutarate = 4-methyl-2-oxopentanoate + L-glutamate [RHEA:18321]
  L-valine + 2-oxoglutarate = 3-methyl-2-oxobutanoate + L-glutamate [RHEA:24813]
  L-isoleucine + 2-oxoglutarate = (S)-3-methyl-2-oxopentanoate + L-glutamate [RHEA:24801]

Pathway: L-leucine biosynthesis (amino-acid biosynthesis) in Saonia flava.
